Organism: Sporobacter termitidis DSM 10068. Proteins placed by automatic annotation (unreviewed entries).

Sub-pathway: D-glyceraldehyde 3-phosphate and acetaldehyde from 2-deoxy-alpha-D-ribose 1-phosphate
Step 2 of 2: deoxyribose-phosphate aldolase (EC 4.1.2.4). Genes: deoC (SAMN02745823_01946, A0A1M5XQC7)
  2-deoxy-D-ribose 5-phosphate = D-glyceraldehyde 3-phosphate + acetaldehyde [RHEA:12821]

Pathway: 2-deoxy-D-ribose 1-phosphate degradation (carbohydrate degradation) in Sporobacter termitidis DSM 10068.
